Peptidoglycan biosynthesis in Leeuwenhoekiella aequorea

Class: Cell wall biogenesis. Proteins placed by automatic annotation (unreviewed entries).

Member: D-alanine--D-alanine ligase (EC 6.3.2.4). Genes: ddl (DSM00_3035, A0A4Q0P2L7)
  2 D-alanine + ATP = D-alanyl-D-alanine + ADP + phosphate + H(+) [RHEA:11224]
Member: UDP-N-acetylmuramate dehydrogenase (EC 1.3.1.98). Genes: murB (DSM00_596, A0A4Q0PD64)
  UDP-N-acetyl-alpha-D-muramate + NADP(+) = UDP-N-acetyl-3-O-(1-carboxyvinyl)-alpha-D-glucosamine + NADPH + H(+) [RHEA:12248]
Member: glutamate racemase (EC 5.1.1.3). Genes: murI (DSM00_479, A0A4Q0PD09)
  L-glutamate = D-glutamate [RHEA:12813]
Member: UDP-N-acetylmuramoyl-L-alanine--D-glutamate ligase (EC 6.3.2.9). Genes: murD (DSM00_569, A0A4Q0PD67)
  UDP-N-acetyl-alpha-D-muramoyl-L-alanine + D-glutamate + ATP = UDP-N-acetyl-alpha-D-muramoyl-L-alanyl-D-glutamate + ADP + phosphate + H(+) [RHEA:16429]
Member: UDP-N-acetylglucosamine 1-carboxyvinyltransferase (EC 2.5.1.7). Genes: murA (DSM00_1522, A0A4Q0P7Z9)
  phosphoenolpyruvate + UDP-N-acetyl-alpha-D-glucosamine = UDP-N-acetyl-3-O-(1-carboxyvinyl)-alpha-D-glucosamine + phosphate [RHEA:18681]
Member: UDP-N-acetylmuramate--L-alanine ligase (EC 6.3.2.8). Genes: murC (DSM00_572, A0A4Q0PD78)
  UDP-N-acetyl-alpha-D-muramate + L-alanine + ATP = UDP-N-acetyl-alpha-D-muramoyl-L-alanine + ADP + phosphate + H(+) [RHEA:23372]
Member: UDP-N-acetylmuramoyl-L-alanyl-D-glutamate--2,6-diaminopimelate ligase (EC 6.3.2.13). Genes: murE (DSM00_567, A0A4V1KRF9)
  UDP-N-acetyl-alpha-D-muramoyl-L-alanyl-D-glutamate + meso-2,6-diaminopimelate + ATP = UDP-N-acetyl-alpha-D-muramoyl-L-alanyl-gamma-D-glutamyl-meso-2,6-diaminopimelate + ADP + phosphate + H(+) [RHEA:23676]
Member: UDP-N-acetylmuramoyl-tripeptide--D-alanyl-D-alanine ligase (EC 6.3.2.10). Genes: murF (DSM00_1836, A0A4Q0P7Q2)
  D-alanyl-D-alanine + UDP-N-acetyl-alpha-D-muramoyl-L-alanyl-gamma-D-glutamyl-meso-2,6-diaminopimelate + ATP = UDP-N-acetyl-alpha-D-muramoyl-L-alanyl-gamma-D-glutamyl-meso-2,6-diaminopimeloyl-D-alanyl-D-alanine + ADP + phosphate + H(+) [RHEA:28374]
Member: phospho-N-acetylmuramoyl-pentapeptide-transferase (EC 2.7.8.13). Genes: mraY (DSM00_568, A0A4Q0PD53)
  UDP-N-acetyl-alpha-D-muramoyl-L-alanyl-gamma-D-glutamyl-meso-2,6-diaminopimeloyl-D-alanyl-D-alanine + di-trans,octa-cis-undecaprenyl phosphate = di-trans,octa-cis-undecaprenyl diphospho-N-acetyl-alpha-D-muramoyl-L-alanyl-D-glutamyl-meso-2,6-diaminopimeloyl-D-alanyl-D-alanine + UMP [RHEA:28386]
Member: undecaprenyldiphospho-muramoylpentapeptide beta-N-acetylglucosaminyltransferase (EC 2.4.1.227). Genes: murG (DSM00_571, A0A4Q0PE80)
  di-trans,octa-cis-undecaprenyl diphospho-N-acetyl-alpha-D-muramoyl-L-alanyl-D-glutamyl-meso-2,6-diaminopimeloyl-D-alanyl-D-alanine + UDP-N-acetyl-alpha-D-glucosamine = di-trans,octa-cis-undecaprenyl diphospho-[N-acetyl-alpha-D-glucosaminyl-(1->4)]-N-acetyl-alpha-D-muramoyl-L-alanyl-D-glutamyl-meso-2,6-diaminopimeloyl-D-alanyl-D-alanine + UDP + H(+) [RHEA:31227]
